# Cell wall organisation > hemicellulose > xylan > biosynthesis > xylosyltransferase activities > xylan beta-1,2-xylosyltransferase

Organism: Oryza sativa ssp. indica
Source: MapMan bin assignment (PLAZA 5.0)

Genes assigned to this bin (3):
- OsR498G0100060400.01
- OsR498G0203609300.01
- OsR498G0612426800.01

Identifier: 21.2.2.1.3.4
Parent bin: Cell wall organisation > hemicellulose > xylan > biosynthesis > xylosyltransferase activities
